L-valine degradation in Brevundimonas halotolerans

Class: Amino-acid degradation. Proteins placed by automatic annotation (unreviewed entries).

Member: 3-hydroxyisobutyrate dehydrogenase (EC 1.1.1.31). Genes: FHS65_000185 (A0A7W9E5L0)
  3-hydroxy-2-methylpropanoate + NAD(+) = 2-methyl-3-oxopropanoate + NADH + H(+) [RHEA:17681]
